DTTP biosynthesis in Sulfitobacter brevis

Class: Pyrimidine metabolism. Proteins placed by automatic annotation (unreviewed entries).

Member: thymidylate synthase (FAD) (EC 2.1.1.148). Genes: thyX (SAMN04488523_107193, A0A1I2ATQ4)
  dUMP + (6R)-5,10-methylene-5,6,7,8-tetrahydrofolate + NADPH + H(+) = dTMP + (6S)-5,6,7,8-tetrahydrofolate + NADP(+) [RHEA:29043]
